TNFRSF14
Organism: Homo sapiens
Evidence: text mining, prediction, high-throughput screens or automatic expansion of pathway diagrams; not curated as such by hand
Identifier: Q92956
Protein name: Tumor necrosis factor receptor superfamily member 14

Text-mined or predicted regulation:
CTCF (Transcriptional repressor CTCF) regulates transcription of TNFRSF14 [PAZAR, DoRothEA confidence D; PMID 20219941, 21795385]
E2F4 (Transcription factor E2F4) regulates transcription of TNFRSF14 [PAZAR, DoRothEA confidence D; PMID 21247883]
ETS1 (Protein C-ets-1) regulates transcription of TNFRSF14 [PAZAR, DoRothEA confidence D; PMID 20019798]
HNF4A (Hepatocyte nuclear factor 4-alpha) regulates transcription of TNFRSF14 [PAZAR, DoRothEA confidence D; PMID 21646355]
MITF (Microphthalmia-associated transcription factor) regulates transcription of TNFRSF14 [PAZAR, DoRothEA confidence D; PMID 21258399]
Transcription factors without a cited paper, each regulates transcription of TNFRSF14: EBF1 [ENCODE-proximal]; EGR1, FOS, SPI1, STAT1, TFAP2C, VDR, ZNF263 [PAZAR, DoRothEA confidence D]; THAP1 [ReMap, DoRothEA confidence D]